Lhx3
Organism: Mus musculus (translated from human by orthology)
Modification: phosphorylation
Evidence: text mining, prediction, high-throughput screens or automatic expansion of pathway diagrams; not curated as such by hand; the effect may be indirect
Protein name: LIM/homeobox protein Lhx3

Proteins and sites reported downstream:
- Cfl1: Ser3 [Sparser; PMID 21571222, 25237832]